Organism: Tetracentron sinense. Proteins placed by automatic annotation (unreviewed entries).

Sub-pathway: protein N(6)-(lipoyl)lysine from octanoyl-[acyl-carrier-protein]
Step 2 of 2: lipoyl synthase (EC 2.8.1.8). Genes: LIP1 (HHK36_023698, A0A834YLQ1), LIP1P (HHK36_001494, A0A834ZSY1), HHK36_001939 (A0A835DSI5)
  [[Fe-S] cluster scaffold protein carrying a second [4Fe-4S](2+) cluster] + N(6)-octanoyl-L-lysyl-[protein] + 2 oxidized [2Fe-2S]-[ferredoxin] + 2 S-adenosyl-L-methionine + 4 H(+) = [[Fe-S] cluster scaffold protein] + N(6)-[(R)-dihydrolipoyl]-L-lysyl-[protein] + 4 Fe(3+) + 2 hydrogen sulfide + 2 5'-deoxyadenosine + 2 L-methionine + 2 reduced [2Fe-2S]-[ferredoxin] [RHEA:16585]

Not placed at a step:
Other members. Genes: HHK36_019859 (A0A834YUD5), HHK36_017419 (A0A834Z370), HHK36_010038 (A0A834ZDP4), HHK36_008466 (A0A834ZFH6)

Pathway: protein lipoylation via endogenous pathway (protein modification) in Tetracentron sinense.
